Organism: Meloidogyne hapla. Proteins placed by automatic annotation (unreviewed entries).

Member: purine-nucleoside phosphorylase (EC 2.4.2.1). Genes: A0A1I8B4Y0
  guanosine + phosphate = alpha-D-ribose 1-phosphate + guanine [RHEA:13233]
  inosine + phosphate = alpha-D-ribose 1-phosphate + hypoxanthine [RHEA:27646]
  2'-deoxyguanosine + phosphate = 2-deoxy-alpha-D-ribose 1-phosphate + guanine [RHEA:27738]
  2'-deoxyinosine + phosphate = 2-deoxy-alpha-D-ribose 1-phosphate + hypoxanthine [RHEA:27750]

Pathway: purine nucleoside salvage (purine metabolism) in Meloidogyne hapla.
